One subsystem of AGORA2 Lactobacillus mali KCTC 3596 DSM 20444, a genome-scale metabolic model of Lactobacillus mali KCTC 3596 DSM 20444, version 2.01: 13 reactions and 15 genes.
Reactions are grouped by the subsystem they have in other AGORA2 strains.

- ATP + 5-Phospho-alpha-D-ribose 1-diphosphate -> Diphosphate + 1-(5-Phosphoribosyl)-ATP in the cytoplasm. ATP phosphoribosyltransferase (EC 2.4.2.17), encoded by FD00_RS05455 or (FD00_RS05450 and unknown gene). MetaNetX MNXR68424.
- H2O + 1-(5-Phosphoribosyl)-ATP -> H+ + Diphosphate + 1-(5-Phosphoribosyl)-AMP in the cytoplasm. phosphoribosyl-ATP pyrophosphatase (EC 3.6.1.31), encoded by FD00_RS05485 and (FD00_RS05490 or FD00_RS05485). MetaNetX MNXR4426.
- H2O + 1-(5-Phosphoribosyl)-AMP -> 1-(5-Phosphoribosyl)-5-[(5-phosphoribosylamino)methylideneamino]imidazole-4-carboxamide in the cytoplasm. phosphoribosyl-AMP cyclohydrolase (EC 3.5.4.19), encoded by (FD00_RS05485 or FD00_RS05490) and FD00_RS05485. MetaNetX MNXR4424.
- 1-(5-Phosphoribosyl)-5-[(5-phosphoribosylamino)methylideneamino]imidazole-4-carboxamide <-> 5-[(5-phospho-1-deoxyribulos-1-ylamino)methylideneamino]-1-(5-phosphoribosyl)imidazole-4-carboxamide in the cytoplasm. 1-(5-phosphoribosyl)-5-[(5-phosphoribosylamino)methylideneamino)imidazole-4-carboxamide isomerase (EC 5.3.1.16), encoded by FD00_RS05475. MetaNetX MNXR4439.
- L-glutamine + 5-[(5-phospho-1-deoxyribulos-1-ylamino)methylideneamino]-1-(5-phosphoribosyl)imidazole-4-carboxamide -> 5-Amino-1-(5-Phospho-D-ribosyl)imidazole-4-carboxamide + D-erythro-1-(Imidazol-4-yl)glycerol 3-phosphate + L-glutamate + H+ in the cytoplasm. Imidazole-glycerol-3-phosphate synthase (EC 2.4.2.-), encoded by FD00_RS05470 and FD00_RS05480. MetaNetX MNXR31741.
- D-erythro-1-(Imidazol-4-yl)glycerol 3-phosphate -> H2O + 3-(Imidazol-4-yl)-2-oxopropyl phosphate in the cytoplasm. imidazoleglycerol-phosphate dehydratase (EC 4.2.1.19), encoded by FD00_RS05465. MetaNetX MNXR3090.
- 2-Oxoglutarate + L-Histidinol phosphate <-> L-glutamate + 3-(Imidazol-4-yl)-2-oxopropyl phosphate in the cytoplasm. Histidinol-phosphate aminotransferase (EC 2.6.1.9), encoded by unknown gene and FD00_RS05495. MetaNetX MNXR31722.
- H2O + L-Histidinol phosphate -> L-Histidinol + phosphate in the cytoplasm. histidinol-phosphatase (EC 3.1.3.15), encoded by FD00_RS05445 or FD00_RS06695. MetaNetX MNXR2969.
- L-Histidinol + NAD+ <-> H+ + L-Histidinal + NADH in the cytoplasm. L-histidinol:NAD+ oxidoreductase, encoded by FD00_RS05460. MetaNetX MNXR58251.
- H2O + L-Histidinal + NAD+ -> 2 H+ + L-histidine + NADH in the cytoplasm. L-histidinal:NAD+ oxidoreductase, encoded by FD00_RS05460. MetaNetX MNXR59227.
- H2O + Indole-3-acetamide -> indole-3-acetate + Ammonium in the cytoplasm. iad[c] amidohydrolase (EC 3.5.1.4), encoded by FD00_RS09880. MetaNetX MNXR81679.
- H2O + Urocanate -> 4-Imidazolone-5-propanoate in the cytoplasm. Urocanase (EC 4.2.1.49), encoded by FD00_RS06470. KEGG R02914; MetaNetX MNXR105150.
- 4-Imidazolone-5-propanoate + H2O -> N-Formimidoyl-L-glutamate + H+ in the cytoplasm. Imidazolonepropionase (EC 3.5.2.7), encoded by FD00_RS06465. Rhea 23663; KEGG R02288; MetaNetX MNXR100896.

Genes: FD00_RS05455, FD00_RS05450, FD00_RS05460, FD00_RS05445, FD00_RS06695, FD00_RS05495, FD00_RS05470, FD00_RS05480, FD00_RS05465, FD00_RS09880, FD00_RS06465, FD00_RS05485, FD00_RS05490, FD00_RS05475, FD00_RS06470

Subsystem: Histidine metabolism